# Mannose type O-glycan biosynthesis - Sinomonas cyclohexanicum
KEGG pathway ccyc00515
Organism: Sinomonas cyclohexanicum (Prokaryotes > Bacteria > Actinomycetota > Sinomonas)
Derived from the reference map by orthology, which does not show that the pathway is active here.
Class: Metabolism > Glycan biosynthesis and metabolism

Biosynthesis of mammalian O-mannosyl glycans is initiated by the transfer of mannose from mannose-P-Dol to serine or threonine residue, followed by extensions with N-acetylglucosamine (GlcNAc) and galactose (Gal) to generate core M1, M2 and M3 glycans. Core M1 and M2 glycans can then be further attached by fucose residues, sialic acid terminals and sulfatded glucuroinc acid terminals. Core M3 glycan is involved in the synthesis of alpha-dystroglycan, a heavily glycosylated protein found in muscle and brain tissues. Core M3 glycan contains a tandem repeat of ribitol 5-phosphate (Rbo5P) and -alpha3-GlcA-beta3-Xyl- repeating structures. Defects of genes encoding core glycans and modified core M3 glycans are associated with various congenital diseases, such as muscular dystrophies caused by reduced O-mannosylation of alpha-dystroglycan in skeletal muscles.

[Reactions]
Dolichyl phosphate D-mannose + [Protein]-L-serine => (Man)1 (Ser/Thr)1. Dolichyl phosphate D-mannose + [Protein]-L-serine <=> Dolichyl phosphate + G13027 (R07620, EC 2.4.1.109). Catalysed by dolichyl-phosphate-mannose-protein mannosyltransferase: SCMU_12760.

[Compounds on the reference map, across all species]
CTP; CDP-ribitol; D-Ribitol 5-phosphate; [Protein]-L-serine; Dolichyl phosphate D-mannose; (GlcNAc)1 (Man)1 (Ser/Thr)1; (Man)1 (Ser/Thr)1; (GlcNAc)2 (Man)1 (Ser/Thr)1; (Gal)1 (GlcA)1 (GlcNAc)1 (Man)1 (Ser/Thr)1; (Gal)2 (GlcA)1 (GlcNAc)2 (Man)1 (Ser/Thr)1; O-Mannose core M1; (Gal)1 (GlcNAc)1 (Man)1 (Neu5Ac)1 (Ser/Thr)1; O-Mannose core M2; (GlcNAc)1 (Man)1 (Ser/Thr)1; (Gal)1 (GlcA)1 (GlcNAc)1 (Man)1 (S)1 (Ser/Thr)1; (Gal)2 (GlcA)1 (GlcNAc)2 (Man)1 (S)1 (Ser/Thr)1; (Gal)2 (GlcNAc)2 (Man)1 (Neu5Ac)2 (Ser/Thr)1; O-mannose core M3; Phospho-core M3; (GalNAc)1 (GlcNAc)1 (Man)1 (Rib-ol)1 (P)2 (Ser/Thr)1; (GalNAc)1 (GlcNAc)1 (Man)1 (Rib-ol)2 (P)3 (Ser/Thr)1; (GalNAc)1 (GlcNAc)1 (Man)1 (Rib-ol)2 (Xyl)1 (P)3 (Ser/Thr)1; (GalNAc)1 (GlcA)1 (GlcNAc)1 (Man)1 (Rib-ol)2 (Xyl)1 (P)3 (Ser/Thr)1; (GalNAc)1 (GlcA)1 (GlcNAc)1 (Man)1 (Rib-ol)2 (Xyl)2 (P)3 (Ser/Thr)1; (GalNAc)1 (GlcA)2 (GlcNAc)1 (Man)1 (Rib-ol)2 (Xyl)2 (P)3 (Ser/Thr)1; (GalNAc)1 (GlcA)2 (GlcNAc)1 (Man)1 (Rib-ol)2 (Xyl)2 (*)1 (P)3 (Ser/Thr)1; (Gal)1 (GlcNAc)1 (LFuc)1 (Man)1 (Ser/Thr)1
